CTP biosynthesis via de novo pathway in Paenibacillus graminis

Class: Pyrimidine metabolism. Proteins placed by automatic annotation (unreviewed entries).

Sub-pathway: UDP from UMP (UMPK route)
Step 1 of 1: UMP kinase (EC 2.7.4.22). Genes: pyrH (PGRAT_18455, A0A089NK47)
  UMP + ATP = UDP + ADP [RHEA:24400]

Sub-pathway: CTP from UDP
Step 2 of 2: CTP synthase (glutamine hydrolyzing) (EC 6.3.4.2). Genes: pyrG (PGRAT_00590, A0A089LXR5)
  UTP + L-glutamine + ATP + H2O = CTP + L-glutamate + ADP + phosphate + 2 H(+) [RHEA:26426]
  UTP + NH4(+) + ATP = CTP + ADP + phosphate + 2 H(+) [RHEA:16597]
  L-glutamine + H2O = L-glutamate + NH4(+) [RHEA:15889]
